# Protein modification > glycosylation > N-linked glycosylation > oligosaccharyl transferase (OST) complex > component OST3/6

Organism: Oryza brachyantha
Source: MapMan bin assignment (PLAZA 5.0)

Genes assigned to this bin (1):
- LOC102713885 (probable dolichyl-diphosphooligosaccharide--protein glycosyltransferase subunit 3)

Identifier: 18.1.1.5.3
Parent bin: Protein modification > glycosylation > N-linked glycosylation > oligosaccharyl transferase (OST) complex
